superpathway of rosmarinic acid biosynthesis

Organism: Brassica rapa ssp. Pekinensis
Source: ChinesecabbageCyc enzyme list, placed on PMN pathways by enzyme name (computationally predicted pathway/genome database)

Reactions in order:
[rosmarinic acid biosynthesis II]
1. 5,6,7,8-tetrahydrobiopterin + L-tyrosine + dioxygen => L-dopa + 4a-hydroxy-L-erythro-5,6,7,8-tetrahydrobiopterin (EC 1.14.16.2; TYROSINE-3-MONOOXYGENASE-RXN)
   no enzyme is linked to this step in the database
2. L-dopa + 2-oxoglutarate <=> 3-(3,4-dihydroxyphenyl)pyruvate + L-glutamate (EC 2.6.1.49; 2.6.1.49-RXN)
   no enzyme is linked to this step in the database
3. 3-(3,4-dihydroxyphenyl)pyruvate + NAD(P)H + H+ => (R)-3-(3,4-dihydroxyphenyl)lactate + NAD(P)+ (EC 1.1.1.237; RXN-7632)
   no enzyme is linked to this step in the database
4. (R)-3-(3,4-dihydroxyphenyl)lactate + (E)-caffeoyl-CoA => rosmarinate + coenzyme A (EC 2.3.1.140; RXN-7633)
   enzyme: rosmarinic acid synthase, encoded by BRAA02G040520.3.5C
[rosmarinic acid biosynthesis I]
5. L-phenylalanine => trans-cinnamate + ammonium (EC 4.3.1.25, 4.3.1.24; PHENYLALANINE-AMMONIA-LYASE-RXN)
   enzyme: phenylalanine ammonia-lyase, encoded by BRAA04G006770.3.5C, BRAA04G016310.3.5C, BRAA09G046240.3.5C, BRAA04G027460.3.5C, BRAA05G008230.3.5C, BRAA05G037490.3.5C, BRAA07G021930.3.5C, BRAA02G001350.3.5C
6. H+ + trans-cinnamate + dioxygen + NADPH => H2O + NADP+ + 4-coumarate (EC 1.14.13.11; TRANS-CINNAMATE-4-MONOOXYGENASE-RXN)
   enzyme: cinnamate 4-hydroxylase, encoded by BRAA03G016180.3.5C, BRAA03G016190.3.5C, BRAA04G022890.3.5C, BRAA04G022900.3.5C, BRAA05G014090.3.5C
7. 4-coumarate + coenzyme A + ATP => (E)-4-coumaroyl-CoA + AMP + diphosphate (EC 6.2.1.12; 4-COUMARATE--COA-LIGASE-RXN)
   enzyme: 4-coumarate--CoA ligase, encoded by BRAA09G013200.3.5C, BRAA03G040110.3.5C, BRAA03G040120.3.5C, BRAA09G025910.3.5C, BRAA05G018610.3.5C, BRAA05G026710.3.5C, BRAA05G026720.3.5C, BRAA05G026730.3.5C, BRAA05G026760.3.5C, BRAA05G026780.3.5C, BRAA07G032570.3.5C
8. (R+)-3-(4-hydroxyphenyl)lactate + (E)-4-coumaroyl-CoA => 4-coumaroyl-4'-hydroxyphenyllactate + coenzyme A (EC 2.3.1.-; RXN-7626)
   no enzyme is linked to this step in the database
9. 4-coumaroyl-4'-hydroxyphenyllactate + a reduced [NADPH-hemoprotein reductase] + dioxygen => 4-coumaroyl-3',4'-dihydroxyphenyllactate + an oxidized [NADPH-hemoprotein reductase] + H2O (EC 1.14.14.-; RXN-7630)
   no enzyme is linked to this step in the database
10. 4-coumaroyl-3',4'-dihydroxyphenyllactate + a reduced [NADPH-hemoprotein reductase] + dioxygen => rosmarinate + an oxidized [NADPH-hemoprotein reductase] + H2O (EC 1.14.14.-; RXN-7631)
   no enzyme is linked to this step in the database
11. 4-coumaroyl-4'-hydroxyphenyllactate + a reduced [NADPH-hemoprotein reductase] + dioxygen => caffeoyl-4'-hydroxyphenyllactate + an oxidized [NADPH-hemoprotein reductase] + H2O (EC 1.14.14.-; RXN-7628)
   no enzyme is linked to this step in the database
   follows step 8
12. caffeoyl-4'-hydroxyphenyllactate + a reduced [NADPH-hemoprotein reductase] + dioxygen => rosmarinate + an oxidized [NADPH-hemoprotein reductase] + H2O (EC 1.14.14.-; RXN-7629)
   no enzyme is linked to this step in the database
13. L-tyrosine + 2-oxoglutarate <=> 3-(4-hydroxyphenyl)pyruvate + L-glutamate (EC 2.6.1.1, 2.6.1.57, 2.6.1.5, 2.6.1.27; TYROSINE-AMINOTRANSFERASE-RXN)
   enzyme: tyrosine aminotransferase, encoded by BRAA09G057800.3.5C, BRAA05G015450.3.5C, BRAA07G026670.3.5C, BRAA07G036440.3.5C, BRAA07G036460.3.5C, BRAA07G044030.3.5C, BRAA02G014620.3.5C, BRAA02G016140.3.5C, BRAA02G020520.3.5C, BRAA02G026860.3.5C
14. 3-(4-hydroxyphenyl)pyruvate + NAD(P)H + H+ => (R+)-3-(4-hydroxyphenyl)lactate + NAD(P)+ (EC 1.1.1.237; 1.1.1.222-RXN)
   no enzyme is linked to this step in the database

Genes (35): BRAA02G040520.3.5C, BRAA04G006770.3.5C, BRAA04G016310.3.5C, BRAA09G046240.3.5C, BRAA04G027460.3.5C, BRAA05G008230.3.5C, BRAA05G037490.3.5C, BRAA07G021930.3.5C, BRAA02G001350.3.5C, BRAA03G016180.3.5C, BRAA03G016190.3.5C, BRAA04G022890.3.5C, BRAA04G022900.3.5C, BRAA05G014090.3.5C, BRAA09G013200.3.5C, BRAA03G040110.3.5C, BRAA03G040120.3.5C, BRAA09G025910.3.5C, BRAA05G018610.3.5C, BRAA05G026710.3.5C, BRAA05G026720.3.5C, BRAA05G026730.3.5C, BRAA05G026760.3.5C, BRAA05G026780.3.5C, BRAA07G032570.3.5C, BRAA09G057800.3.5C, BRAA05G015450.3.5C, BRAA07G026670.3.5C, BRAA07G036440.3.5C, BRAA07G036460.3.5C, BRAA07G044030.3.5C, BRAA02G014620.3.5C, BRAA02G016140.3.5C, BRAA02G020520.3.5C, BRAA02G026860.3.5C

Identifier: PWY-5071
Pathway class: Cinnamate Biosynthesis
Sub-pathways: rosmarinic acid biosynthesis II; rosmarinic acid biosynthesis I
Linked pathways: L-tyrosine -> L-tyrosine biosynthesis II
Expected taxonomic range: Tracheophyta
Expected taxonomic range: Tracheophyta
References: PMID 12482446, 12721853, 11943155, 5484678, 15284489, 16133208, 7948897

Summary (from the reference record of this pathway):
General background: This superpathway illustrates the metabolic steps of the rosmarinic acid biosynthesis. Rosmarinic acid (RA) is an ester of caffeic acid and 3,4-dihydrophenyllactic acid and is widely spread in species of the Lamiaceae and Boraginaceae [PMID 12482446] but also occurs in lower plants such as ferns and hornworts [PMID 12721853]. Beside rosmarinic acid its 3'-O-β-glucoside (rosmarinic acid 3'-O-β-glucoside) has been identified in the hornwort Anthoceros agrestis [PMID 16133208] accumulating up to 1% of the cell dry weight. Other rosmarinic acid derivatives of biological importance are lithospermic acid, a conjugate of rosmarinic acid and caffeic acid, and lithospermic acid B a dimer of rosmarinic acid [PMID 12482446]. The biosynthesis of rosmarinic acid has been extensively studied for two reasons. Rosmarinic acid has been shown to be a useful compound with regard to medicine virtue and as food additive. In addition, RA is considered as a preformed, constitutively accumulated compound involved in the defense against microbes. The other reason was the challenge to unravel the interesting biosynthesis consisting of two parallel biosynthetic pathways that have to be regulated in a coordinated manner [PMID 11943155]. About the pathway: RA biosynthesis has been first investigated in Mentha arvense and Mentha piperita [PMID 5484678] confirming the involvement of two parallel pathways for the making of rosmarinic acid. The metabolic origin for the formation of the two crucial compounds coumaroyl-CoA and 4-hydroxyphenyllactate was identified as L-phenylalanine and L-tyrosine, respectively. The most experimental support for the RA biosynthesis has been obtained from species of the Lamiaceae family (Coleus blumei, Anchusa officinalis) elucidating the detailed enzymatic steps resulting in the formation of RA (rosmarinic acid biosynthesis I) [PMID 12482446]. Coumaroyl-CoA is one of the essential components being used for the assembly of rosmarinic acid. It is derived from L-phenylalanine in three well characterized enzymatic steps in plants catalyzed by L-phenylalanine-ammonia-lyase (PAL), cinnamic acid 4-hydroxylase (C4H) and 4-coumaric acid-CoA ligase (4CL) (compare phenylpropanoid biosynthesis, initial reactions). The other metabolic branch contributing to the biosynthesis of RA originates from L-tyrosine resulting in the formation of 4-hydroxyphenyllactate (4HPL). The two moieties of the parallel pathways are connected by rosmarinic acid synthase (RAS) catalyzing a transesterification reaction. The RAS accepted caffeoyl-CoA and 3,4-dihydroxyphenyllactic acid (DHPL) resulting in the formation of rosmarinic acid. It should be noted that only the R(+)-stereoisomer of 3,4-dihydroxyphenyllactic acid is accepted by the RAS. On the other side 4-coumaroyl-CoA and either DHPL or its monohydroxylated isomer, 4-hydroxyphenyllactic acid (pHPL) was converted to their corresponding coumaroyl-hydroxyphenyllactates. The enzymatic capability of RAS and the precedent enzyme hydroxypuruvate reductase [PMID 15284489] to accept different substrates (mono- or dihydroxylated forms of phenyllactates/phenylacetates) prompted the proposition for a potential second biosynthetic route for RA (rosmarinic acid biosynthesis II). The enzyme catalyzing the entry step into this potential pathway is tyrosine hydroxylase (EC 1.14.16.2) and has been purified from Portulaca grandiflora. The formation of L-3,4-dihydroxyphenylalanine (DOPA) can also be accomplished by the action of polyphenol oxidases (EC 1.10.3.1) (e.g. [PMID 7948897]). It is not known precisely at what stage or order in the rosmarinic acid biosynthesis the two hydroxygroups in the 3- and 3'-position of the phenolic rings of 4-coumaroyl-4'-hydroxyphenyllactate are introduced. These two last steps are catalyzed by two separate cytochrome P450 dependent monooxygenases introducing hydroxyl groups to the 3- and 3'-position of 4-coumaroyl-4'-hydroxyphenyllactate [PMID 11943155]. Whereas the 3-hydroxylation of this hydroxycinnamic acid ester has been established the 3'-hydroxylation has yet to be fully characterized.
